A KEGG organism pathway
Organism: Prionailurus bengalensis (leopard cat) (Eukaryotes > Animals > Mammals > Carnivora)
Projected from a reference pathway through KEGG orthologs, so not all of it need apply to this organism.

Interactions and regulation (reference wiring, genes placed by orthology):
Key: -> activation, -| inhibition, => induced expression, =| repressed expression, --- binding, -+- dissociation, ..> indirect effect, -/- lost interaction, ... state change.
HIF1A => CD274
EGF -> EGFR
EGFR -> HRAS/KRAS/NRAS; PIK3CD group (PIK3CD, PIK3CA, PIK3CB, PIK3R3, PIK3R2, PIK3R1)
PIK3CD group -> Phosphatidylinositol-3,4,5-trisphosphate
Phosphatidylinositol-3,4,5-trisphosphate -> AKT1/AKT3/AKT2
AKT1/AKT3/AKT2 -> CHUK/IKBKB/IKBKG (phosphorylation)
AKT1/AKT3/AKT2 -> MTOR (indirect effect)
MTOR -> RPS6KB2/RPS6KB1 (phosphorylation)
CHUK/IKBKB/IKBKG phosphorylates NFKBIB/NFKBIA/NFKBIE
NFKBIB/NFKBIA/NFKBIE -+- NFKB1/RELA
NFKB1/RELA => CD274
HRAS/KRAS/NRAS -> RAF1
RAF1 -> MAP2K1/MAP2K2 (phosphorylation)
MAP2K1/MAP2K2 -> MAPK1/MAPK3 (phosphorylation)
MAPK1/MAPK3 -> FOS/JUN
FOS/JUN => CD274
EML4 -> HRAS/KRAS/NRAS; PIK3CD group
PTEN -/- Phosphatidylinositol-3,4,5-trisphosphate
IFNG -> IFNGR1/IFNGR2
IFNGR1/IFNGR2 -> HRAS/KRAS/NRAS; PIK3CD group; JAK1/JAK2
JAK1/JAK2 -> STAT1/STAT3 (phosphorylation)
STAT1/STAT3 => CD274
TLR2/TLR4/TLR9 -> the complex of MYD88 + TIRAP; the complex of TICAM1 + 122470376 [TIRP]
the complex of MYD88 + TIRAP -> TRAF6 (indirect effect)
TRAF6 -> MAP2K1/MAP2K2 (indirect effect)
MAPK1/MAPK3 -> NFATC1/NFATC2/NFATC3
NFATC1/NFATC2/NFATC3 => CD274
the complex of TICAM1 + 122470376 [TIRP] -> CHUK/IKBKB/IKBKG (indirect effect)
NFKB1/RELA -+- NFKBIB/NFKBIA/NFKBIE
CD274 -> PDCD1
PDCD1 --- PTPN6/PTPN11/122479767 [PTPN11]
PTPN6/PTPN11/122479767 [PTPN11] => BATF/BATF3/BATF2 (indirect effect)
PTPN6/PTPN11/122479767 [PTPN11] -| CSNK2A2/CSNK2A1/CSNK2B (indirect effect)
PTPN6/PTPN11/122479767 [PTPN11] -| PRKCQ
PTPN6/PTPN11/122479767 [PTPN11] -| PIK3CD group; 122496751 [ZAP70]; MAPK1/MAPK3 (dephosphorylation)
CSNK2A2/CSNK2A1/CSNK2B -| PTEN
PTEN -| Phosphatidylinositol-3,4,5-trisphosphate (dephosphorylation)
122496751 [ZAP70] -> LAT (phosphorylation)
LAT --- PLCG1
PLCG1 -> D-myo-Inositol 1,4,5-trisphosphate; Diacylglycerol
Diacylglycerol -> RASGRP1
RASGRP1 -> HRAS/KRAS/NRAS
MAPK1/MAPK3 -> FOS/JUN (phosphorylation)
AKT1/AKT3/AKT2 -> JUN
JUN -> FOS/JUN
PRKCQ -> NFKB1/RELA
CD4 --- LCK
LCK -> 122496751 [ZAP70] (phosphorylation)
CD247 -> PIK3CD group (indirect effect)
CD247 -> MAP3K3
MAP3K3 -> MAP2K3; MAP2K6 (phosphorylation)
MAP2K6 -> MAPK12 group (MAPK12, MAPK11, MAPK14, MAPK13) (phosphorylation)
MAP2K3 -> MAPK12 group (phosphorylation)
Calcium cation -> PPP3CC group (PPP3CC, PPP3CA, PPP3CB, PPP3R2, PPP3R1); RASGRP1
PPP3CC group -> NFATC2/NFATC1/NFATC3 (dephosphorylation)
CD28 -> PIK3CD group; PRKCQ

Genes:
PIK3CD (122482064): phosphatidylinositol 4,5-bisphosphate 3-kinase catalytic subunit delta isoform isoform X1 [K00922; EC 2.7.1.153]
PIK3CA (122491710): phosphatidylinositol 4,5-bisphosphate 3-kinase catalytic subunit alpha isoform [K00922; EC 2.7.1.153]
PIK3CB (122491934): LOW QUALITY PROTEIN: phosphatidylinositol 4,5-bisphosphate 3-kinase catalytic subunit beta isoform [K00922; EC 2.7.1.153]
PTEN (122493436): phosphatidylinositol 3,4,5-trisphosphate 3-phosphatase and dual-specificity protein phosphatase PTEN isoform X1 [K01110; EC 3.1.3.16, 3.1.3.48, 3.1.3.67]
PLCG1 (122496268): 1-phosphatidylinositol 4,5-bisphosphate phosphodiesterase gamma-1 isoform X1 [K01116; EC 3.1.4.11]
NFKB1 (122478010): nuclear factor NF-kappa-B p105 subunit isoform X1 [K02580]
NFKBIB (122494083): NF-kappa-B inhibitor beta isoform X1 [K02581]
PIK3R3 (122480440): phosphatidylinositol 3-kinase regulatory subunit gamma [K02649]
PIK3R2 (122487093): phosphatidylinositol 3-kinase regulatory subunit beta [K02649]
PIK3R1 (122489641): phosphatidylinositol 3-kinase regulatory subunit alpha isoform X1 [K02649]
HRAS (122484176): GTPase HRas isoform X1 [K02833]
CSNK2A2 (122494271): casein kinase II subunit alpha' isoform X1 [K03097; EC 2.7.11.1]
CSNK2A1 (122496437): casein kinase II subunit alpha [K03097; EC 2.7.11.1]
CSNK2B (122478232): casein kinase II subunit beta [K03115]
TRAF6 (122483712): TNF receptor-associated factor 6 [K03175; EC 2.3.2.27]
PPP3CC (122472418): serine/threonine-protein phosphatase 2B catalytic subunit gamma isoform isoform X1 [K04348; EC 3.1.3.16]
PPP3CA (122478050): serine/threonine-protein phosphatase 2B catalytic subunit alpha isoform isoform X1 [K04348; EC 3.1.3.16]
PPP3CB (122493457): serine/threonine-protein phosphatase 2B catalytic subunit beta isoform isoform X1 [K04348; EC 3.1.3.16]
RASGRP1 (122468800): RAS guanyl-releasing protein 1 [K04350]
EGF (122477450): LOW QUALITY PROTEIN: pro-epidermal growth factor [K04357]
EGFR (122487677): LOW QUALITY PROTEIN: epidermal growth factor receptor [K04361; EC 2.7.10.1]
RAF1 (122487521): LOW QUALITY PROTEIN: RAF proto-oncogene serine/threonine-protein kinase [K04366; EC 2.7.11.1]
MAP2K1 (122468485): dual specificity mitogen-activated protein kinase kinase 1 isoform X1 [K04368; EC 2.7.12.2]
MAP2K2 (122486708): dual specificity mitogen-activated protein kinase kinase 2 isoform X1 [K04369; EC 2.7.12.2]
MAPK1 (122470517): mitogen-activated protein kinase 1 [K04371; EC 2.7.11.24]
MAPK3 (122471493): mitogen-activated protein kinase 3 isoform X1 [K04371; EC 2.7.11.24]
FOS (122469346): proto-oncogene c-Fos [K04379]
MAP3K3 (122485762): mitogen-activated protein kinase kinase kinase 3 [K04421; EC 2.7.11.25]
MAP2K3 (122485071): dual specificity mitogen-activated protein kinase kinase 3 [K04432; EC 2.7.12.2]
MAP2K6 (122485830): dual specificity mitogen-activated protein kinase kinase 6 isoform X1 [K04433; EC 2.7.12.2]
MAPK12 (122472987): mitogen-activated protein kinase 12 [K04441; EC 2.7.11.24]
MAPK11 (122472989): mitogen-activated protein kinase 11 isoform X1 [K04441; EC 2.7.11.24]
MAPK14 (122490348): mitogen-activated protein kinase 14 isoform X1 [K04441; EC 2.7.11.24]
MAPK13 (122490350): mitogen-activated protein kinase 13 isoform X1 [K04441; EC 2.7.11.24]
NFATC1 (122470886): nuclear factor of activated T-cells, cytoplasmic 1 isoform X1 [K04446]
JAK2 (122475044): tyrosine-protein kinase JAK2 isoform X1 [K04447; EC 2.7.10.2]
JUN (122480569): transcription factor AP-1 [K04448]
AKT1 (122469592): RAC-alpha serine/threonine-protein kinase isoform X1 [K04456; EC 2.7.11.1]
AKT3 (122476061): RAC-gamma serine/threonine-protein kinase isoform X1 [K04456; EC 2.7.11.1]
AKT2 (122494042): RAC-beta serine/threonine-protein kinase isoform X1 [K04456; EC 2.7.11.1]
CHUK (122493134): inhibitor of nuclear factor kappa-B kinase subunit alpha isoform X1 [K04467; EC 2.7.11.10]
IFNG (122473187): interferon gamma [K04687]
RPS6KB2 (122484054): ribosomal protein S6 kinase beta-2 isoform X1 [K04688; EC 2.7.11.1]
RPS6KB1 (122485296): ribosomal protein S6 kinase beta-1 isoform X1 [K04688; EC 2.7.11.1]
STAT3 (122485601): signal transducer and activator of transcription 3 isoform X1 [K04692]
MYD88 (122492160): myeloid differentiation primary response protein MyD88 [K04729]
NFKBIA (122469008): NF-kappa-B inhibitor alpha [K04734]
RELA (122484468): transcription factor p65 [K04735]
IFNGR1 (122490015): interferon gamma receptor 1 [K05132]
IFNGR2 (122491220): interferon gamma receptor 2 [K05133]
TIRAP (122483129): toll-interleukin 1 receptor (TIR) domain-containing adaptor protein [K05403]
122470376: TRIF-related adaptor molecule [K05409]
PTPN6 (122472392): tyrosine-protein phosphatase non-receptor type 6 isoform X1 [K05697; EC 3.1.3.48]
TICAM1 (122486740): TIR domain-containing adapter molecule 1 [K05842]
LCK (122480237): tyrosine-protein kinase Lck isoform X1 [K05856; EC 2.7.10.2]
NFKBIE (122489575): NF-kappa-B inhibitor epsilon [K05872]
PPP3R2 (122475009): calcineurin subunit B type 2 [K06268]
PPP3R1 (122496932): calcineurin subunit B type 1 isoform X1 [K06268]
CD3D (122483025): T-cell surface glycoprotein CD3 delta chain isoform X1 [K06450]
CD3E (122483024): T-cell surface glycoprotein CD3 epsilon chain [K06451]
CD3G (122483026): T-cell surface glycoprotein CD3 gamma chain [K06452]
CD247 (122476048): T-cell surface glycoprotein CD3 zeta chain isoform X1 [K06453]
CD4 (122473566): T-cell surface glycoprotein CD4 [K06454]
CD28 (122481673): T-cell-specific surface glycoprotein CD28 [K06470]
PDCD1 (122482023): programmed cell death protein 1 [K06744]
CD274 (122474283): programmed cell death 1 ligand 1 [K06745]
MTOR (122479919): serine/threonine-protein kinase mTOR isoform X1 [K07203; EC 2.7.11.1]
IKBKB (122472994): inhibitor of nuclear factor kappa-B kinase subunit beta isoform X1 [K07209; EC 2.7.11.10]
IKBKG (122477442): NF-kappa-B essential modulator isoform X1 [K07210]
PTPN11 (122470240): tyrosine-protein phosphatase non-receptor type 11 isoform X1 [K07293; EC 3.1.3.48]
122479767: tyrosine-protein phosphatase non-receptor type 11-like [K07293; EC 3.1.3.48]
122496751: tyrosine-protein kinase ZAP-70 isoform X1 [K07360; EC 2.7.10.2]
LAT (122471517): linker for activation of T cells family member 1 [K07362]
KRAS (122473961): GTPase KRas [K07827]
NRAS (122480981): GTPase NRas [K07828]
HIF1A (122469188): hypoxia-inducible factor 1-alpha [K08268]
BATF (122469350): basic leucine zipper transcriptional factor ATF-like [K09034]
BATF3 (122475822): basic leucine zipper transcriptional factor ATF-like 3 [K09034]
BATF2 (122483986): basic leucine zipper transcriptional factor ATF-like 2 isoform X1 [K09034]
TLR2 (122475284): toll-like receptor 2 [K10159]
TLR4 (122475419): toll-like receptor 4 isoform X1 [K10160]
TLR9 (122487299): toll-like receptor 9 [K10161]
JAK1 (122480600): tyrosine-protein kinase JAK1 [K11217; EC 2.7.10.2]
STAT1 (122481579): signal transducer and activator of transcription 1-alpha/beta [K11220]
EML4 (122497228): echinoderm microtubule-associated protein-like 4 isoform X1 [K15420]
NFATC2 (122467263): nuclear factor of activated T-cells, cytoplasmic 2 isoform X1 [K17332]
NFATC3 (122495133): nuclear factor of activated T-cells, cytoplasmic 3 isoform X1 [K17333]
PRKCQ (122473791): protein kinase C theta type [K18052; EC 2.7.11.13]

The pathway described above: PD-L1 expression and PD-1 checkpoint pathway in cancer - Prionailurus bengalensis (leopard cat)
KEGG pathway pbg05235
Class: Human Diseases > Cancer: overview
